Pathway: Phosphotransferase system (PTS) - Serratia rhizosphaerae
KEGG pathway srhz02060
Organism: Serratia rhizosphaerae (Prokaryotes > Bacteria > Enterobacteria > Serratia)
The steps and any description are KEGG's general ones. This genome's genes are matched to them by orthology.
Class: Environmental Information Processing > Membrane transport

The phosphoenolpyruvate (PEP)-dependent phosphotransferase system (PTS) is a major mechanism used by bacteria for uptake of carbohydrates, particularly hexoses, hexitols, and disaccharides, where the source of energy is from PEP. The PTS consists of two general components, enzyme I (EI) and histidine phosphocarrier protein (HPr), and of membrane-bound sugar specific permeases (enzymes II). Each enzyme II (EII) complex consists of one or two hydrophobic integral membrane domains (domains C and D) and two hydrophilic domains (domains A and B). EII complexes may exist as distinct proteins or as a single multidomain protein. The PTS catalyzes the uptake of carbohydrates and their conversion into their respective phosphoesters during transport. There are four successive phosphoryl transfers in the PTS. Initial autophosphorylation of EI, using PEP as a substrate, is followed by transfer of the phosphoryl group from EI to HPr. EIIA catalyzes the self-phosphoryl transfer from HPr after which the phosphoryl group is transferred to histidine or cysteine residues of EIIB. The sugar is transported through the membrane-bound EIIC and is phosphorylated by the appropriate sugar-specific EIIB.

## Interactions and regulation (reference wiring, genes placed by orthology)
- ptsI activates ptsH by phosphorylation.
- ptsH activates the complex of FO014_17160 [crr] + ptsG, FO014_04200 [nagE], the complex of malX + FO014_17160 [crr], FO014_13185 [scrA]/FO014_16255 [scrA], bglF/FO014_18765 [bglF], FO014_17160 [crr], the complex of treB + FO014_17160 [crr], the complex of FO014_11450 [celB]/FO014_15440 [celB]/FO014_18740 [celB] + FO014_11455 [celA]/FO014_15450 [celA]/FO014_18735 [celA] + FO014_11445 [celC]/FO014_15435 [celC]/FO014_18750 [celC], FO014_09800 [mtlA], the complex of FO014_20040 [manZ] + FO014_20045 [manY] + manX, the complex of agaV + FO014_20300 [agaE] + FO014_20295 [agaW], the complex of FO014_17790 [ulaA]/FO014_21330 [ulaA] + FO014_17780 [ulaC]/FO014_21315 [ulaC] + FO014_17785 [ulaB]/FO014_21335 [ulaB] and FO014_04475 [ptsG] by phosphorylation.
- The complex of FO014_17160 [crr] + ptsG is linked to D-Glucose 6-phosphate (relation type not given).
- The complex of FO014_20040 [manZ] + FO014_20045 [manY] + manX is linked to D-Mannose 6-phosphate (relation type not given).
- FO014_04475 [ptsG] is linked to D-Glucose 6-phosphate (relation type not given).
- FO014_04200 [nagE] is linked to N-Acetyl-D-glucosamine 6-phosphate (relation type not given).
- The complex of malX + FO014_17160 [crr] is linked to Maltose 6'-phosphate/D-Glucose 6-phosphate (relation type not given).
- bglF/FO014_18765 [bglF] is linked to Arbutin 6-phosphate/Salicin 6-phosphate (relation type not given).
- FO014_13185 [scrA]/FO014_16255 [scrA] is linked to Sucrose 6-phosphate (relation type not given).
- FO014_17160 [crr] is linked to Arbutin 6-phosphate/Salicin 6-phosphate/6-Phospho-beta-D-glucosyl-(1,4)-D-glucose (relation type not given).
- The complex of agaV + FO014_20300 [agaE] + FO014_20295 [agaW] is linked to N-Acetyl-D-galactosamine 6-phosphate (relation type not given).
- FO014_17160 [crr] is linked to N-Acetylmuramic acid 6-phosphate (relation type not given).
- The complex of treB + FO014_17160 [crr] is linked to alpha,alpha'-Trehalose 6-phosphate (relation type not given).
- FO014_09800 [mtlA] is linked to D-Mannitol 1-phosphate (relation type not given).
- The complex of FO014_17790 [ulaA]/FO014_21330 [ulaA] + FO014_17780 [ulaC]/FO014_21315 [ulaC] + FO014_17785 [ulaB]/FO014_21335 [ulaB] is linked to L-Ascorbate 6-phosphate (relation type not given).
- The complex of FO014_11450 [celB]/FO014_15440 [celB]/FO014_18740 [celB] + FO014_11455 [celA]/FO014_15450 [celA]/FO014_18735 [celA] + FO014_11445 [celC]/FO014_15435 [celC]/FO014_18750 [celC] is linked to N,N'-Diacetylchitobiose 6'-phosphate/6-Phospho-beta-D-glucosyl-(1,4)-D-glucose (relation type not given).
- ptsI activates ptsH/FO014_18415 [fruB] by phosphorylation.
- ptsH/FO014_18415 [fruB] activates fruA by phosphorylation.
- D-Glucose is linked to the complex of FO014_17160 [crr] + ptsG (relation type not given).
- D-Mannose is linked to the complex of FO014_20040 [manZ] + FO014_20045 [manY] + manX (relation type not given).
- fruK is linked to beta-D-Fructose 1,6-bisphosphate (relation type not given).
- N-Acetyl-D-glucosamine is linked to FO014_04200 [nagE] (relation type not given).
- Maltose/D-Glucose is linked to the complex of malX + FO014_17160 [crr] (relation type not given).
- D-Glucose/D-Glucoside is linked to FO014_04475 [ptsG] (relation type not given).
- ptsP activates npr by phosphorylation.
- npr activates ptsN by phosphorylation.
- Sucrose is linked to FO014_13185 [scrA]/FO014_16255 [scrA] (relation type not given).
- Arbutin/Salicin is linked to bglF/FO014_18765 [bglF] (relation type not given).
- Arbutin/Salicin/Cellobiose is linked to FO014_17160 [crr] (relation type not given).
- N-Acetyl-D-galactosamine is linked to the complex of agaV + FO014_20300 [agaE] + FO014_20295 [agaW] (relation type not given).
- Nitrogen is linked to ptsN (relation type not given).
- alpha,alpha-Trehalose is linked to the complex of treB + FO014_17160 [crr] (relation type not given).
- N-Acetylmuramate is linked to FO014_17160 [crr] (relation type not given).
- Mannitol is linked to FO014_09800 [mtlA] (relation type not given).
- Ascorbate is linked to the complex of FO014_17790 [ulaA]/FO014_21330 [ulaA] + FO014_17780 [ulaC]/FO014_21315 [ulaC] + FO014_17785 [ulaB]/FO014_21335 [ulaB] (relation type not given).
- Cellobiose/Chitobiose is linked to the complex of FO014_11450 [celB]/FO014_15440 [celB]/FO014_18740 [celB] + FO014_11455 [celA]/FO014_15450 [celA]/FO014_18735 [celA] + FO014_11445 [celC]/FO014_15435 [celC]/FO014_18750 [celC] (relation type not given).

## Genes
- ptsI (FO014_17165): phosphoenolpyruvate-protein phosphotransferase PtsI [K08483; EC 2.7.3.9]
- ptsH (FO014_17170): phosphocarrier protein Hpr [K02784]
- FO014_04475: PTS N-acetylglucosamine transporter subunit IICB [K20118; EC 2.7.1.199]
- FO014_17160: PTS glucose transporter subunit IIA [K02777; EC 2.7.1.-]
- ptsG (FO014_00700): PTS glucose transporter subunit IIBC [K02779; EC 2.7.1.199]
- FO014_04200: PTS N-acetyl glucosamine transporter subunit IIABC [K02804; EC 2.7.1.193]
- malX (FO014_21365): PTS maltose transporter subunit IICB [K02791; EC 2.7.1.199, 2.7.1.208]
- FO014_13185: PTS sucrose transporter subunit IIBC [K02810; EC 2.7.1.211]
- FO014_16255: PTS sugar transporter subunit IIC [K02810; EC 2.7.1.211]
- bglF (FO014_07355): PTS beta-glucoside transporter subunit IIABC [K02757; EC 2.7.1.-]
- FO014_18765: PTS beta-glucoside transporter subunit EIIBCA [K02757; EC 2.7.1.-]
- treB (FO014_07725): PTS trehalose transporter subunit IIBC [K02819; EC 2.7.1.201]
- FO014_09800: PTS mannitol transporter subunit IICBA [K02800; EC 2.7.1.197]
- FO014_11445: PTS lactose/cellobiose transporter subunit IIA [K02759; EC 2.7.1.196, 2.7.1.205]
- FO014_15435: PTS lactose/cellobiose transporter subunit IIA [K02759; EC 2.7.1.196, 2.7.1.205]
- FO014_18750: PTS lactose/cellobiose transporter subunit IIA [K02759; EC 2.7.1.196, 2.7.1.205]
- FO014_11455: PTS sugar transporter subunit IIB [K02760; EC 2.7.1.196, 2.7.1.205]
- FO014_15450: PTS sugar transporter subunit IIB [K02760; EC 2.7.1.196, 2.7.1.205]
- FO014_18735: PTS sugar transporter subunit IIB [K02760; EC 2.7.1.196, 2.7.1.205]
- FO014_11450: PTS sugar transporter subunit IIC [K02761]
- FO014_15440: PTS sugar transporter subunit IIC [K02761]
- FO014_18740: PTS sugar transporter subunit IIC [K02761]
- manX (FO014_20050): PTS mannose transporter subunit IIAB [K02794; EC 2.7.1.191]
- FO014_20045: PTS mannose/fructose/sorbose transporter subunit IIC [K02795]
- FO014_20040: PTS mannose transporter subunit IID [K02796]
- agaV (FO014_20290): PTS N-acetylgalactosamine transporter subunit IIB [K02745; EC 2.7.1.-]
- FO014_20295: PTS mannose/fructose/sorbose/N-acetylgalactosamine transporter subunit IIC [K02746]
- FO014_20300: PTS mannose/fructose/sorbose transporter family subunit IID [K02747]
- FO014_17780: PTS sugar transporter subunit IIA [K02821; EC 2.7.1.194]
- FO014_21315: PTS fructose transporter subunit IIA [K02821; EC 2.7.1.194]
- FO014_17785: PTS sugar transporter subunit IIB [K02822; EC 2.7.1.194]
- FO014_21335: PTS sugar transporter subunit IIB [K02822; EC 2.7.1.194]
- FO014_17790: PTS ascorbate transporter subunit IIC [K03475]
- FO014_21330: PTS sugar transporter subunit IIC [K03475]
- FO014_18415: fused PTS fructose transporter subunit IIA/HPr protein [K11183; EC 2.7.1.202]
- fruA (FO014_18425): PTS fructose transporter subunit IIBC [K02770; EC 2.7.1.202]
- fruK (FO014_18420): 1-phosphofructokinase [K00882; EC 2.7.1.56]
- ptsP (FO014_15505): phosphoenolpyruvate--protein phosphotransferase [K08484; EC 2.7.3.9]
- npr (FO014_12495): PTS phosphocarrier protein NPr [K08485]
- ptsN (FO014_12505): PTS IIA-like nitrogen regulatory protein PtsN [K02806; EC 2.7.1.-]
